MapMan bin: Cytoskeleton organisation > microtubular network > microtubule Tubulin heterodimer formation > gamma-Tubulin Ring Complex (gamma-TuRC) > regulatory component GCP-WD/NEDD1
Species: Eragrostis curvula
Database: MapMan bin assignment (PLAZA 5.0)
Identifier: 20.1.2.1.7
Parent bin: Cytoskeleton organisation > microtubular network > microtubule Tubulin heterodimer formation > gamma-Tubulin Ring Complex (gamma-TuRC)

Genes assigned to this bin (1):
- EJB05_44627
